Agmatine biosynthesis in Rubripirellula reticaptiva

Class: Amine and polyamine biosynthesis. Proteins placed by automatic annotation (unreviewed entries).

Sub-pathway: agmatine from L-arginine
Step 1 of 1: arginine decarboxylase (EC 4.1.1.19). Genes: speA_1 (Poly59_50750, A0A5C6ELR9)
  L-arginine + H(+) = agmatine + CO2 [RHEA:17641]
